# RNA processing > pre-RNA splicing > U2-type-intron-specific major spliceosome > U2 small nuclear ribonucleoprotein particle (snRNP) > splicing factor 3B complex > component SF3B4/SAP49

Organism: Marchantia polymorpha
Source: MapMan bin assignment (MapMan store resource 538)

Genes assigned to this bin (1):
- mapoly0043s0056

Identifier: 16.1.1.2.4.4
Parent bin: RNA processing > pre-RNA splicing > U2-type-intron-specific major spliceosome > U2 small nuclear ribonucleoprotein particle (snRNP) > splicing factor 3B complex
